Organism: Magnolia biondii
Source: MapMan bin assignment (PLAZA 5.0)

Component RPA1 (1):
MBI19_g11847_MAGBIO

Component RPA2 (2):
MBI14_g17381_MAGBIO, MBI16_g31783_MAGBIO

Component RPA3 (1):
MBI18_g09594_MAGBIO

MapMan bin: Cell cycle organisation > mitosis and meiosis > meiotic recombination > DNA strand exchange > RPA presynaptic filament assembly factor complex
Identifier: 13.3.5.4.4
Parent bin: Cell cycle organisation > mitosis and meiosis > meiotic recombination > DNA strand exchange
Child terms with annotated genes: Cell cycle organisation > mitosis and meiosis > meiotic recombination > DNA strand exchange > RPA presynaptic filament assembly factor complex > component RPA1 (1); Cell cycle organisation > mitosis and meiosis > meiotic recombination > DNA strand exchange > RPA presynaptic filament assembly factor complex > component RPA2 (2); Cell cycle organisation > mitosis and meiosis > meiotic recombination > DNA strand exchange > RPA presynaptic filament assembly factor complex > component RPA3 (1)
